Adenosylcobalamin biosynthesis in Tenacibaculum singaporense

Class: Cofactor biosynthesis. Proteins placed by automatic annotation (unreviewed entries).

Sub-pathway: adenosylcobalamin from cob(II)yrinate a,c-diamide
Step 2 of 7: corrinoid adenosyltransferase (EC 2.5.1.17). Genes: D6T69_12090 (A0A3Q8RSE7)
  2 cob(II)yrinate a,c diamide + reduced [electron-transfer flavoprotein] + 2 ATP = 2 adenosylcob(III)yrinate a,c-diamide + 2 triphosphate + oxidized [electron-transfer flavoprotein] + 3 H(+) [RHEA:11528]
  2 cob(II)alamin + reduced [electron-transfer flavoprotein] + 2 ATP = 2 adenosylcob(III)alamin + 2 triphosphate + oxidized [electron-transfer flavoprotein] + 3 H(+) [RHEA:28671]
Step 5 of 7: adenosylcobinamide-phosphate guanylyltransferase (EC 2.7.7.62); adenosylcobinamide kinase (EC 2.7.1.156). Genes: D6T69_09285 (A0A3S8R7D8)
  adenosylcob(III)inamide phosphate + GTP + H(+) = adenosylcob(III)inamide-GDP + diphosphate [RHEA:22712]
  adenosylcob(III)inamide + ATP = adenosylcob(III)inamide phosphate + ADP + H(+) [RHEA:15769]
  adenosylcob(III)inamide + GTP = adenosylcob(III)inamide phosphate + GDP + H(+) [RHEA:15765]
Step 7 of 7: adenosylcobinamide-GDP ribazoletransferase (EC 2.7.8.26). Genes: cobS (D6T69_09275, A0A3Q8RSK2)
  alpha-ribazole 5'-phosphate + adenosylcob(III)inamide-GDP = adenosylcob(III)alamin 5'-phosphate + GMP + H(+) [RHEA:23560]
  alpha-ribazole + adenosylcob(III)inamide-GDP = adenosylcob(III)alamin + GMP + H(+) [RHEA:16049]
